Organism: Glycine soja
Source: PlantRegMap
Method: promoter motif matches that lie in conserved elements or pass the FunTFBS conservation filter

Targets with a functional binding site (FunTFBS) (57):
glysoja_000249 glysoja_000430 glysoja_000438 glysoja_000806 glysoja_001749 glysoja_003210 glysoja_003462 glysoja_003690 glysoja_004046 glysoja_004637 glysoja_006136 glysoja_009058 glysoja_009233 glysoja_010006 glysoja_010510 glysoja_014099 glysoja_014108 glysoja_015245 glysoja_018317 glysoja_019998 glysoja_020706 glysoja_020804 glysoja_020960 glysoja_021249 glysoja_023537
glysoja_024653 glysoja_024899 glysoja_025645 glysoja_026268 glysoja_027214 glysoja_027674 glysoja_029060 glysoja_030087 glysoja_030110 glysoja_031163 glysoja_031619 glysoja_032266 glysoja_033621 glysoja_033716 glysoja_033781 glysoja_033919 glysoja_035683 glysoja_036336 glysoja_037811 glysoja_039733 glysoja_040287 glysoja_040589 glysoja_043171 glysoja_044568 glysoja_045142
glysoja_045324 glysoja_047230 glysoja_047503 glysoja_048226 glysoja_049393 glysoja_049581 glysoja_049659

Targets with a motif in a conserved element (118):
glysoja_000325, glysoja_000933, glysoja_001370, glysoja_002017, glysoja_002646, glysoja_002940, glysoja_003014, glysoja_003160, glysoja_003485, glysoja_003744, glysoja_003896, glysoja_004138, glysoja_004997, glysoja_005036, glysoja_005281, glysoja_005844, glysoja_005889, glysoja_006345, glysoja_007390, glysoja_007624, glysoja_007625, glysoja_008233, glysoja_008716, glysoja_008796, glysoja_008807,
glysoja_009125, glysoja_009237, glysoja_009417, glysoja_010076, glysoja_010431, glysoja_010630, glysoja_010687, glysoja_010910, glysoja_011190, glysoja_011886, glysoja_012338, glysoja_012453, glysoja_012784, glysoja_012785, glysoja_014047, glysoja_014101, glysoja_015109, glysoja_015142, glysoja_015168, glysoja_016106, glysoja_016354, glysoja_016391, glysoja_016418, glysoja_016876, glysoja_017062,
glysoja_017485, glysoja_018468, glysoja_018605, glysoja_019616, glysoja_020330, glysoja_020504, glysoja_020611, glysoja_020874, glysoja_021105, glysoja_021945, glysoja_022377, glysoja_022827, glysoja_022922, glysoja_023540, glysoja_023541, glysoja_023946, glysoja_024661, glysoja_024992, glysoja_025281, glysoja_026436, glysoja_026822, glysoja_027044, glysoja_028627, glysoja_029056, glysoja_029191,
glysoja_029656, glysoja_030346, glysoja_030861, glysoja_032309, glysoja_033497, glysoja_033536, glysoja_034437, glysoja_034486, glysoja_034722, glysoja_035160, glysoja_035829, glysoja_036007, glysoja_036958, glysoja_037374, glysoja_037747, glysoja_038425, glysoja_038435, glysoja_038820, glysoja_039641, glysoja_039816, glysoja_040142, glysoja_040298, glysoja_040304, glysoja_040805, glysoja_041245,
glysoja_041624, glysoja_041919, glysoja_041940, glysoja_042044, glysoja_042183, glysoja_042307, glysoja_042798, glysoja_043591, glysoja_044211, glysoja_044474, glysoja_045536, glysoja_045601, glysoja_046741, glysoja_046742, glysoja_048625, glysoja_049562, glysoja_049650, glysoja_050174

Regulon: glysoja_045337 targets
